Organism: Rattus norvegicus (translated from human by orthology)
Evidence: text mining, prediction, high-throughput screens or automatic expansion of pathway diagrams; not curated as such by hand

Text-mined or predicted regulation:
- Tp53 (Cellular tumor antigen p53) regulates transcription of [this gene product] [ARACNe-GTEx, PAZAR, DoRothEA confidence D; PMID 21394211]
- Transcription factors without a cited paper, each regulates transcription of [this gene product]: A0A8I5ZMQ8 [ARACNe-GTEx, ENCODE-proximal, PAZAR, DoRothEA confidence D]; A6IHU9, E2f4, Egr1, Esr1, Ets1, Fos, Foxa1, Foxp1, Hnf4a, Prdm14 [PAZAR, DoRothEA confidence D]

Target: A6KJ08
Identifier: A6KJ08